MapMan bin: Nucleotide metabolism > purines > salvage pathway
Species: Carpinus fangiana
Database: MapMan bin assignment (PLAZA 5.0)
Identifier: 6.1.3
Parent bin: Nucleotide metabolism > purines
Child terms with annotated genes: Nucleotide metabolism > purines > salvage pathway > adenine phosphoribosyltransferase (4); Nucleotide metabolism > purines > salvage pathway > hypoxanthine/guanine phosphoribosyltransferase (1); Nucleotide metabolism > purines > salvage pathway > adenosine kinase (3)

Nucleotide metabolism > purines > salvage pathway > adenine phosphoribosyltransferase (4):
- Cfa013132
- Cfa013679
- Cfa019249
- Cfa023679

Nucleotide metabolism > purines > salvage pathway > hypoxanthine/guanine phosphoribosyltransferase (1):
Cfa018265

Nucleotide metabolism > purines > salvage pathway > adenosine kinase (3):
- Cfa017576
- Cfa001661
- Cfa026415
